AGORA2 Alistipes provencensis DSM 102308: Cholesterol metabolism
Organism: Alistipes provencensis DSM 102308
4 reactions and 2 genes.

reaction | equation | compartment | EC | gene rule | PMID
DMATT: Dimethylallyltranstransferase | Dimethylallyl diphosphate + Isopentenyl diphosphate => Geranyl diphosphate + Diphosphate | cytosol | 2.5.1.1 | - | -
GRTT: Geranyltranstransferase | Geranyl diphosphate + Isopentenyl diphosphate => Farnesyl diphosphate + Diphosphate | cytosol | 2.5.1.10 | - | -
FRTT: Farnesyltranstransferase | Farnesyl diphosphate + Isopentenyl diphosphate => 2-trans,6-trans,10-trans-geranylgeranyl diphosphate(3-) + Diphosphate | cytosol | 2.5.1.29 | BN5935_RS03665 | -
FT: Farnesyltranstransferase (Trans, Trans, Cis-Geranylgeranyl Diphosphate-Generating) | Farnesyl diphosphate + Isopentenyl diphosphate => Diphosphate + trans,trans,cis-Geranylgeranyl diphosphate | cytosol | 2.5.1.- | BN5935_RS07110 | -

Genes: BN5935_RS03665, BN5935_RS07110